One subsystem of EMBL GEMs Cylindrospermum stagnale PCC 7417, a genome-scale metabolic model of Cylindrospermum stagnale PCC 7417: 4 reactions and 1 gene.
The model file names no subsystems; reactions are grouped by the subsystem or pathway that their identifiers have in BiGG, VMH, KEGG or MetaCyc, so a group may be only a fragment of its pathway.

reaction | equation | compartment | EC | gene rule | PMID
4 hydroxyphenylacetate 3 monooxygenase FADH2 | Flavin adenine dinucleotide reduced + O2 + 4-Hydroxyphenylacetate → Flavin adenine dinucleotide oxidized + H2O + 3-4-Dihydroxyphenylacetate | cytosol | 1.14.14.9 | - | -
3 4 dihydroxyphenylacetate 2 3 dioxygenase | O2 + 3-4-Dihydroxyphenylacetate → H+ + 2-Hydroxy-5-carboxymethylmuconate-Semialdehyde | cytosol | 1.13.11.15 | WP_015205914.1 | -
4 carboxy 2 hydroxymuconate 6 semialdehyde dehydrogenase | H2O + Nicotinamide adenine dinucleotide + 2-Hydroxy-5-carboxymethylmuconate-Semialdehyde → 2 H+ + Nicotinamide adenine dinucleotide - reduced + 5-Carboxymethyl-2-hydroxymuconate | cytosol | 1.2.1.60 | - | -
5 carboxymethyl 2 hydroxymuconate delta isomerase | 5-Carboxymethyl-2-hydroxymuconate → 5-Carboxy-2-oxohept-3-enedioate | cytosol | 5.3.3.10 | - | -

Subsystem: 4 hydroxyphenylacetate catabolism